Phenylalanine, tyrosine and tryptophan biosynthesis - Polynucleobacter duraquae
KEGG pathway pdq00400
Organism: Polynucleobacter duraquae (Prokaryotes > Bacteria > Betaproteobacteria > Polynucleobacter)
Projected from a reference pathway through KEGG orthologs, so not all of it need apply to this organism.
Class: Metabolism > Amino acid metabolism

## Shikimate pathway, phosphoenolpyruvate + erythrose-4P => chorismate (module M00022, complete in this genome)
(1) Phosphoenolpyruvate + D-Erythrose 4-phosphate => 2-Dehydro-3-deoxy-D-arabino-heptonate 7-phosphate. Phosphoenolpyruvate + D-Erythrose 4-phosphate + H2O <=> 2-Dehydro-3-deoxy-D-arabino-heptonate 7-phosphate + Orthophosphate (R01826, EC 2.5.1.54). Catalysed by 3-deoxy-7-phosphoheptulonate synthase: CL55_00017640.
(2) 2-Dehydro-3-deoxy-D-arabino-heptonate 7-phosphate => 3-Dehydroquinate. 2-Dehydro-3-deoxy-D-arabino-heptonate 7-phosphate <=> 3-Dehydroquinate + Orthophosphate (R03083, EC 4.2.3.4). Catalysed by 3-dehydroquinate synthase: CL55_00000860.
(3) 3-Dehydroquinate <=> 3-Dehydroshikimate. 3-Dehydroquinate <=> 3-Dehydroshikimate + H2O (R03084, EC 4.2.1.10). Catalysed by 3-dehydroquinate dehydratase II: CL55_00002160.
(4) 3-Dehydroshikimate <=> Shikimate. Shikimate + NADP+ <=> 3-Dehydroshikimate + NADPH + H+ (R02413, EC 1.1.1.25). Catalysed by shikimate dehydrogenase: CL55_00002220.
(5) Shikimate => Shikimate 3-phosphate. ATP + Shikimate <=> ADP + Shikimate 3-phosphate (R02412, EC 2.7.1.71). Catalysed by shikimate kinase: CL55_00000870.
(6) Shikimate 3-phosphate <=> 5-O-(1-Carboxyvinyl)-3-phosphoshikimate. Phosphoenolpyruvate + Shikimate 3-phosphate <=> Orthophosphate + 5-O-(1-Carboxyvinyl)-3-phosphoshikimate (R03460, EC 2.5.1.19). Catalysed by 3-phosphoshikimate 1-carboxyvinyltransferase: CL55_00015810.
(7) 5-O-(1-Carboxyvinyl)-3-phosphoshikimate => Chorismate. 5-O-(1-Carboxyvinyl)-3-phosphoshikimate <=> Chorismate + Orthophosphate (R01714, EC 4.2.3.5). Catalysed by chorismate synthase: CL55_00009230.

## Tryptophan biosynthesis, chorismate => tryptophan (module M00023, complete in this genome)
(1) Chorismate => Anthranilate. Chorismate + Ammonia <=> Anthranilate + Pyruvate + H2O (R00985, EC 4.1.3.27). Catalysed by anthranilate synthase component I: CL55_00001480; anthranilate synthase component II: CL55_00001470. Alternatively: Chorismate + L-Glutamine <=> Anthranilate + Pyruvate + L-Glutamate (R00986, EC 4.1.3.27). Catalysed by anthranilate synthase component I: CL55_00001480; anthranilate synthase component II: CL55_00001470.
(2) Anthranilate <=> N-(5-Phospho-D-ribosyl)anthranilate. N-(5-Phospho-D-ribosyl)anthranilate + Diphosphate <=> Anthranilate + 5-Phospho-alpha-D-ribose 1-diphosphate (R01073, EC 2.4.2.18). Catalysed by anthranilate phosphoribosyltransferase: CL55_00001460.
(3) N-(5-Phospho-D-ribosyl)anthranilate <=> 1-(2-Carboxyphenylamino)-1-deoxy-D-ribulose 5-phosphate (R03509, EC 5.3.1.24). Catalysed by phosphoribosylanthranilate isomerase: CL55_00011110.
(4) 1-(2-Carboxyphenylamino)-1-deoxy-D-ribulose 5-phosphate <=> Indoleglycerol phosphate. 1-(2-Carboxyphenylamino)-1-deoxy-D-ribulose 5-phosphate <=> Indoleglycerol phosphate + CO2 + H2O (R03508, EC 4.1.1.48). Catalysed by indole-3-glycerol phosphate synthase: CL55_00001450.
(5) Indoleglycerol phosphate <=> L-Tryptophan. L-Serine + Indoleglycerol phosphate <=> L-Tryptophan + D-Glyceraldehyde 3-phosphate + H2O (R02722, EC 4.2.1.20). Catalysed by tryptophan synthase alpha chain: CL55_00011090; tryptophan synthase beta chain: CL55_00011100.

## Phenylalanine biosynthesis, chorismate => phenylpyruvate => phenylalanine (module M00024, complete in this genome)
(1) Chorismate <=> Prephenate (R01715, EC 5.4.99.5). Catalysed by chorismate mutase / prephenate dehydratase: CL55_00015840.
(2) Prephenate => Phenylpyruvate. Prephenate <=> Phenylpyruvate + H2O + CO2 (R01373, EC 4.2.1.51). Catalysed by chorismate mutase / prephenate dehydratase: CL55_00015840.
(3) Phenylpyruvate <=> L-Phenylalanine. L-Phenylalanine + 2-Oxoglutarate <=> Phenylpyruvate + L-Glutamate (R00694, EC 2.6.1.57, 2.6.1.9). Catalysed by histidinol-phosphate aminotransferase: CL55_00001060, CL55_00015830; aromatic-amino-acid transaminase: CL55_00014630.

## Tyrosine biosynthesis, chorismate => HPP => tyrosine (module M00025, complete in this genome)
(1) Chorismate <=> Prephenate. Reaction R01715 (CL55_00015840), as in step 1 of module M00024.
(2) Prephenate <=> 3-(4-Hydroxyphenyl)pyruvate. Prephenate + NAD+ <=> 3-(4-Hydroxyphenyl)pyruvate + CO2 + NADH + H+ (R01728, EC 1.3.1.12). Catalysed by prephenate dehydrogenase: CL55_00015820.
(3) 3-(4-Hydroxyphenyl)pyruvate <=> L-Tyrosine. L-Tyrosine + 2-Oxoglutarate <=> 3-(4-Hydroxyphenyl)pyruvate + L-Glutamate (R00734, EC 2.6.1.57, 2.6.1.9). Catalysed by histidinol-phosphate aminotransferase: CL55_00001060, CL55_00015830; aromatic-amino-acid transaminase: CL55_00014630.

## Further reactions
Prephenate => L-Arogenate. Oxaloacetate + L-Arogenate <=> L-Aspartate + Prephenate (R01731, EC 2.6.1.57). Catalysed by aromatic-amino-acid transaminase: CL55_00014630.
L-Arogenate => L-Phenylalanine. L-Arogenate <=> L-Phenylalanine + H2O + CO2 (R00691, EC 4.2.1.51). Catalysed by chorismate mutase / prephenate dehydratase: CL55_00015840.
Indoleglycerol phosphate <=> Indole. Indoleglycerol phosphate <=> Indole + D-Glyceraldehyde 3-phosphate (R02340, EC 4.2.1.20). Catalysed by tryptophan synthase alpha chain: CL55_00011090; tryptophan synthase beta chain: CL55_00011100.
Indole => L-Tryptophan. L-Serine + Indole <=> L-Tryptophan + H2O (R00674, EC 4.2.1.20). Catalysed by tryptophan synthase alpha chain: CL55_00011090; tryptophan synthase beta chain: CL55_00011100.

## Modules complete in this genome
Shikimate pathway, phosphoenolpyruvate + erythrose-4P => chorismate (M00022)
Tryptophan biosynthesis, chorismate => tryptophan (M00023)
Phenylalanine biosynthesis, chorismate => phenylpyruvate => phenylalanine (M00024)
Tyrosine biosynthesis, chorismate => HPP => tyrosine (M00025)
